Organism: Lachnellula subtilissima. Proteins placed by automatic annotation (unreviewed entries).

Other members. Genes: xyl1 (LSUB1_G008420, A0A8H8RJ99)

Pathway: D-xylose degradation (carbohydrate metabolism) in Lachnellula subtilissima.
